A KEGG organism pathway
Organism: Papilio xuthus (Asian swallowtail) (Eukaryotes > Animals > Insects > Lepidoptera)
Derived from the reference map by orthology, which does not show that the pathway is active here.

Interactions and regulation (reference wiring, genes placed by orthology):
- Key: -> activation, -| inhibition, => induced expression, =| repressed expression, --- binding, -+- dissociation, ..> indirect effect, -/- lost interaction, ... state change.
- BGRP2 group (BGRP2, 106121282 [GNBP3], 106121347 [GNBP3], 106121449 [GNBP3]) -> 106122754 [MODSP]/106122806 [MODSP]/106122807 [MODSP]
- PGRP-S1 group (PGRP-S1, 106119710 [PGRP], 106119718 [PGRP], 106126305 [PGRP]) -> 106122754 [MODSP]/106122806 [MODSP]/106122807 [MODSP]
- PGRP-S1 group --- 106121451 [GNBP1]/106121539 [GNBP1]
- 106121451 [GNBP1]/106121539 [GNBP1] -> 106122754 [MODSP]/106122806 [MODSP]/106122807 [MODSP]
- spz5/106115670 [SPZ]/106115712 [SPZ] -> Tollo group (Tollo, Toll-6, 18w, 106116294 [TL], 106122059 [TL], 106122060 [TL], 106122203 [TL], 106122236 [TL], 106122337 [TL])
- Tollo group -> 106128536 [MYD88]
- 106115815 [IRAK4] --- 106128536 [MYD88]; pll
- pll -> cact (phosphorylation)
- cact --- Dorsal/106124366 [REL]
- slmb -> cact (ubiquitination)
- Duox -> Hydrogen peroxide
- Mekk1 -> lic (phosphorylation)
- lic -> P38mapk (phosphorylation)
- P38mapk -> Atf-2 (phosphorylation)
- eff --- Uev1A; Diap2
- Uev1A --- Ubc13
- Diap2 --- Ubc13
- Diap2 --- imd; Dredd (ubiquitination)
- Dredd -> imd
- Dredd --- 106125143 [FADD]
- imd -> Tak1
- Tak1 -> hep (phosphorylation)
- Tak1 --- Tab2
- hep -> bsk (phosphorylation)
- 106125143 [FADD] --- imd
- 106127544 [PIRK] -| 106126345 [PGRP-LC]; imd
- 106126345 [PGRP-LC] -> imd
- IKKbeta -> 106115910 [NFKB1] (phosphorylation)
- casp -| 106115910 [NFKB1]
- 106115910 [NFKB1] -> 106117654 [PGRP-LB] group (106117654 [PGRP-LB], 106117688 [PGRP-LB], 106117694 [PGRP-LB], 106117711 [PGRP-LB], 106117712 [PGRP-LB]); 106127544 [PIRK]

Genes:
- 106121282: beta-1,3-glucan-binding protein-like [K20692]
- 106121347: beta-1,3-glucan-binding protein-like [K20692]
- BGRP2 (106121348): beta-1,3-glucan-binding protein-like [K20692]
- 106121449: beta-1,3-glucan-binding protein-like [K20692]
- 106121451: beta-1,3-glucan-binding protein-like [K20697]
- 106121539: beta-1,3-glucan-binding protein-like [K20697]
- 106119710: peptidoglycan recognition protein-like [K01446]
- 106119718: peptidoglycan recognition protein-like [K01446]
- PGRP-S1 (106119889): peptidoglycan recognition protein-like [K01446]
- 106126305: peptidoglycan-recognition protein SB2-like isoform X1 [K01446]
- 106122754: suppressor of tumorigenicity 14 protein homolog [K20674; EC 3.4.21.-]
- 106122806: suppressor of tumorigenicity 14 protein homolog [K20674; EC 3.4.21.-]
- 106122807: limulus clotting factor C-like isoform X1 [K20674; EC 3.4.21.-]
- 106115483: serine protease persephone-like [K20671; EC 3.4.21.-]
- 106115670: uncharacterized protein LOC106115670 [K20694]
- 106115712: uncharacterized protein LOC106115712 [K20694]
- spz5 (106125147): uncharacterized protein LOC106125147 isoform X1 [K20694]
- 106116294: protein toll-like isoform X1 [K18809]
- 106122059: protein toll-like [K18809]
- 106122060: slit homolog 3 protein-like [K18809]
- Tollo (106122098): slit homolog 2 protein [K18809]
- Toll-6 (106122143): slit homolog 2 protein [K18809]
- 18w (106122176): slit homolog 3 protein-like [K18809]
- 106122203: protein toll-like [K18809]
- 106122236: slit homolog 3 protein-like [K18809]
- 106122337: leucine-rich repeat-containing G-protein coupled receptor 5-like [K18809]
- 106128536: myeloid differentiation primary response protein MyD88-A [K04729]
- 106115815: interleukin-1 receptor-associated kinase 4 [K04733; EC 2.7.11.1]
- pll (106116391): serine/threonine-protein kinase pelle isoform X1 [K04730; EC 2.7.11.1]
- cact (106126477): NF-kappa-B inhibitor cactus-like [K04734]
- 106124366: embryonic polarity protein dorsal-like isoform X1 [K09254]
- Dorsal (106126757): embryonic polarity protein dorsal isoform X1 [K09254]
- slmb (106122819): beta-TrCP isoform X1 [K03362]
- 106117654: peptidoglycan-recognition protein LB-like isoform X1 [K24076; EC 3.5.1.28]
- 106117688: peptidoglycan-recognition protein LB-like isoform X1 [K24076; EC 3.5.1.28]
- 106117694: peptidoglycan-recognition protein LB-like isoform X1 [K24076; EC 3.5.1.28]
- 106117711: peptidoglycan-recognition protein LB-like [K24076; EC 3.5.1.28]
- 106117712: peptidoglycan-recognition protein LB-like [K24076; EC 3.5.1.28]
- 106126345: uncharacterized protein LOC106126345 isoform X1 [K24075]
- 106127544: uncharacterized protein LOC106127544 [K20701]
- eff (106127217): ubiquitin-conjugating enzyme E2-17 kDa [K06689; EC 2.3.2.23]
- Diap2 (106121999): putative inhibitor of apoptosis [K16060]
- Uev1A (106121413): ubiquitin-conjugating enzyme E2 variant 2 [K10704]
- Ubc13 (106123933): ubiquitin-conjugating enzyme E2 N [K10580; EC 2.3.2.23]
- imd (106124612): uncharacterized protein LOC106124612 [K20699]
- 106125143: fas-associated death domain protein [K02373]
- Dredd (106127201): uncharacterized protein LOC106127201 [K04398; EC 3.4.22.61]
- Tak1 (106126784): mitogen-activated protein kinase kinase kinase 7-like [K04427; EC 2.7.11.25]
- Tab2 (106126648): uncharacterized protein DDB_G0284459 isoform X1 [K04404]
- Mekk1 (106116968): mitogen-activated protein kinase kinase kinase 4 [K04428; EC 2.7.11.25]
- lic (106118805): dual specificity mitogen-activated protein kinase kinase 6 [K04432; EC 2.7.12.2]
- P38mapk (106124912): mitogen-activated protein kinase 14B-like isoform X1 [K04441; EC 2.7.11.24]
- Atf-2 (106124939): uncharacterized protein LOC106124939 isoform X1 [K04450]
- Duox (106115869): dual oxidase isoform X1 [K13411; EC 1.6.3.1, 1.11.1.-]
- hep (106117320): dual specificity mitogen-activated protein kinase kinase 7-like isoform X1 [K04431; EC 2.7.12.2]
- bsk (106125616): stress-activated protein kinase JNK isoform X1 [K04440; EC 2.7.11.24]
- Jra (106114386): transcription factor jun-D [K04448]
- kay (106120146): transcription factor kayak isoform X1 [K09031]
- IKKbeta (106113861): inhibitor of nuclear factor kappa-B kinase subunit beta [K07209; EC 2.7.11.10]
- 106123114: ankyrin-3-like isoform X1 [K09255]
- 106123133: uncharacterized protein LOC106123133 isoform X1 [K09255]
- 106115910: nuclear factor NF-kappa-B p105 subunit [K02580]
- casp (106114307): FAS-associated factor 1 isoform X1 [K20703]

Name of this pathway: Toll and Imd signaling pathway - Papilio xuthus (Asian swallowtail)
KEGG pathway pxu04624
Class: Organismal Systems > Immune system

Insects, such as Drosophila, have evolved complex mechanisms to combat microbial infection. TOLL and IMD pathways are responsible for the immune response that functions through the production of antimicrobial peptides (AMPs). The TOLL pathway mainly detects fungi, Gram-positive bacteria and virulence factors (proteases et al.). Activation of the TOLL pathway results in degradation of Cactus and localization of Dorsal and Dif to the nucleus. On the other hand, the IMD pathway responses to Gram-negative bacteria and leads to the activation of Relish. Dorsal, Dif and Relish induce the transcriptional up-regulation of AMPs in the nucleus.
